One subsystem of EMBL GEMs Halomonas jeotgali Hwa, a genome-scale metabolic model of Halomonas jeotgali Hwa: 171 reactions and 19 genes (part 2 of 2).
The model file names no subsystems; reactions are grouped by the subsystem or pathway that their identifiers have in BiGG, VMH, KEGG or MetaCyc, so a group may be only a fragment of its pathway.

- H2O + 1,2-dioctadec-11-enoyl-sn-glycerol 3-phosphate → 1,2-Diacyl-sn-glycerol (dioctadec-11-enoyl, n-C18:1) + Phosphate in the cytosol. Phosphatidate phosphatase (n-C18:1), no gene assigned.
- 1,2-Diacyl-sn-glycerol (dioctadec-11-enoyl, n-C18:1) + ATP → ADP + H+ + 1,2-dioctadec-11-enoyl-sn-glycerol 3-phosphate in the cytosol. Diacylglycerol kinase (n-C18:1), encoded by WP_017430674.1 or WP_026106089.1.
- Glycerol 3-phosphate + NAD+ ⇌ Dihydroxyacetone phosphate + H+ + NADH in the cytosol. Glycerol-3-phosphate dehydrogenase (NAD) (EC 1.1.1.94), encoded by WP_017430904.1.
- Sn-Glycero-3-phosphoethanolamine + H2O → Ethanolamine + Glycerol 3-phosphate + H+ in the cytosol. Glycerophosphodiester phosphodiesterase (Glycerophosphoethanolamine) (EC 3.1.4.46), encoded by WP_017430514.1 or WP_017430916.1.
- Glycerophosphoserine + H2O → Glycerol 3-phosphate + H+ + L-Serine in the cytosol. Glycerophosphodiester phosphodiesterase (Glycerophosphoserine) (EC 3.1.4.46), encoded by WP_017430514.1.
- Sn-Glycero-3-phospho-1-inositol + H2O → Glycerol 3-phosphate + H+ + Myo-Inositol in the periplasm. Glycerophosphodiester phosphodiesterase (Glycerophosphoinositol) (EC 3.1.4.44), no gene assigned.
- 2-Acyl-sn-glycero-3-phosphoglycerol (n-C14:1) + H2O → Glycerophosphoglycerol + H+ + Tetradecenoate (n-C14:1) in the cytosol. Lysophospholipase L2 (2-acylglycerophosphoglycerol, n-C14:1), no gene assigned.
- Glycerophosphoglycerol + H2O → Glycerol + Glycerol 3-phosphate + H+ in the cytosol. Glycerophosphodiester phosphodiesterase (Glycerophosphoglycerol) (EC 3.1.4.46), encoded by WP_017430514.1 or WP_017430916.1.
- H2O + Phosphatidylglycerophosphate (didodecanoyl, n-C12:0) → Phosphatidylglycerol (didodecanoyl, n-C12:0) + Phosphate in the periplasm. Phosphatidylglycerol phosphate phosphatase (periplasm, n-C14:0) (EC 3.1.3.27), encoded by WP_017430725.1 or WP_017430949.1.
- 2 Phosphatidylglycerol (didodecanoyl, n-C12:0) ⇌ Cardiolipin (tetradodecanoyl, n-C12:0) + Glycerol in the periplasm. Cardiolipin synthase (periplasmic, n-C12:0), encoded by WP_017430331.1.
- Cardiolipin (tetradodecanoyl, n-C12:0) + H2O → H+ + 1,2-didodecanoyl-sn-glycerol 3-phosphate + Phosphatidylglycerol (didodecanoyl, n-C12:0) in the periplasm. Cardiolipin hydrolase (periplasm, n-C12:0), no gene assigned.
- H2O + 1,2-didodecanoyl-sn-glycerol 3-phosphate → 1,2-Diacyl-sn-glycerol (didodecanoyl, n-C12:0) + Phosphate in the periplasm. Phosphatidate phosphatase (periplasmic, n-C12:0), no gene assigned.
- H2O + 1,2-didodecanoyl-sn-glycerol 3-phosphate → 1-dodecanoyl-sn-glycerol 3-phosphate + Dodecanoate (n-C12:0) + H+ in the periplasm. Phospholipase A2 (phosphatidate, n-C12:0) (periplasm) (EC 3.1.1.4), encoded by WP_017429960.1.
- 1-dodecanoyl-sn-glycerol 3-phosphate + H2O → Dodecanoate (n-C12:0) + Glycerol 3-phosphate + H+ in the periplasm. Lysophospholipase L1 (2-acylglycerophosphotidate, n-C12:0) (periplasm) (EC 3.1.1.5), encoded by WP_017430869.1.
- H2O + Phosphatidylglycerol (didodecanoyl, n-C12:0) → 2-Acyl-sn-glycero-3-phosphoglycerol (n-C12:0) + Dodecanoate (n-C12:0) + H+ in the periplasm. Phospholipase A1 (phosphatidylglycerol, n-C12:0) (periplasm), encoded by WP_017429960.1.
- H2O + Phosphatidylglycerol (didodecanoyl, n-C12:0) → 1-Acyl-sn-glycero-3-phosphoglycerol (n-C12:0) + Dodecanoate (n-C12:0) + H+ in the periplasm. Phospholipase A2 (phosphatidylglycerol, n-C12:0) (periplasm), encoded by WP_017429960.1.
- 1-Acyl-sn-glycero-3-phosphoglycerol (n-C12:0) + H2O → Dodecanoate (n-C12:0) + Glycerophosphoglycerol + H+ in the periplasm. Lysophospholipase L1 (2-acylglycerophosphoglycerol, n-C12:0) (periplasm), encoded by WP_017430869.1.
- 2 Phosphatidylglycerol (dihexadecanoyl, n-C16:0) ⇌ Cardiolipin (tetrahexadecanoyl, n-C16:0) + Glycerol in the periplasm. Cardiolipin synthase (periplasmic, n-C16:0), encoded by WP_017430331.1.
- Cardiolipin (tetrahexadecanoyl, n-C16:0) + H2O → H+ + 1,2-dihexadecanoyl-sn-glycerol 3-phosphate + Phosphatidylglycerol (dihexadecanoyl, n-C16:0) in the periplasm. Cardiolipin hydrolase (periplasm, n-C16:0), no gene assigned.
- H2O + 1,2-dihexadecanoyl-sn-glycerol 3-phosphate → 1-hexadecanoyl-sn-glycerol 3-phosphate + H+ + Hexadecanoate (n-C16:0) in the periplasm. Phospholipase A2 (phosphatidate, n-C16:0) (periplasm) (EC 3.1.1.4), encoded by WP_017429960.1.
- 1-hexadecanoyl-sn-glycerol 3-phosphate + H2O → Glycerol 3-phosphate + H+ + Hexadecanoate (n-C16:0) in the periplasm. Lysophospholipase L1 (2-acylglycerophosphotidate, n-C16:0) (periplasm) (EC 3.1.1.5), encoded by WP_017430869.1.
- H2O + Phosphatidylglycerol (dihexadecanoyl, n-C16:0) → 2-Acyl-sn-glycero-3-phosphoglycerol (n-C16:0) + H+ + Hexadecanoate (n-C16:0) in the periplasm. Phospholipase A1 (phosphatidylglycerol, n-C16:0) (periplasm), encoded by WP_017429960.1.
- H2O + Phosphatidylglycerol (dihexadecanoyl, n-C16:0) → 1-Acyl-sn-glycero-3-phosphoglycerol (n-C16:0) + H+ + Hexadecanoate (n-C16:0) in the periplasm. Phospholipase A2 (phosphatidylglycerol, n-C16:0) (periplasm), encoded by WP_017429960.1.
- 1-Acyl-sn-glycero-3-phosphoglycerol (n-C16:0) + H2O → Glycerophosphoglycerol + H+ + Hexadecanoate (n-C16:0) in the periplasm. Lysophospholipase L1 (2-acylglycerophosphoglycerol, n-C16:0) (periplasm), encoded by WP_017430869.1.
- 2 Phosphatidylglycerol (dihexadec-9-enoyl, n-C16:1) ⇌ Cardiolipin (tetrahexadec-9-enoyl, n-C16:1) + Glycerol in the periplasm. Cardiolipin synthase (periplasmic, n-C16:1), encoded by WP_017430331.1.
- Cardiolipin (tetrahexadec-9-enoyl, n-C16:1) + H2O → H+ + 1,2-dihexadec-9-enoyl-sn-glycerol 3-phosphate + Phosphatidylglycerol (dihexadec-9-enoyl, n-C16:1) in the periplasm. Cardiolipin hydrolase (periplasm, n-C16:1), no gene assigned.
- H2O + 1,2-dihexadec-9-enoyl-sn-glycerol 3-phosphate → 1-hexadec-9-enoyl-sn-glycerol 3-phosphate + H+ + Hexadecenoate (n-C16:1) in the periplasm. Phospholipase A2 (phosphatidate, n-C16:1) (periplasm), encoded by WP_017429960.1.
- 1-hexadec-9-enoyl-sn-glycerol 3-phosphate + H2O → Glycerol 3-phosphate + H+ + Hexadecenoate (n-C16:1) in the periplasm. Lysophospholipase L1 (2-acylglycerophosphotidate, n-C16:1) (periplasm), encoded by WP_017430869.1.
- H2O + Phosphatidylglycerol (dihexadec-9-enoyl, n-C16:1) → 2-Acyl-sn-glycero-3-phosphoglycerol (n-C16:1) + H+ + Hexadecenoate (n-C16:1) in the periplasm. Phospholipase A1 (phosphatidylglycerol, n-C16:1) (periplasm), encoded by WP_017429960.1.
- H2O + Phosphatidylglycerol (dihexadec-9-enoyl, n-C16:1) → 1-Acyl-sn-glycero-3-phosphoglycerol (n-C16:1) + H+ + Hexadecenoate (n-C16:1) in the periplasm. Phospholipase A2 (phosphatidylglycerol, n-C16:1) (periplasm), encoded by WP_017429960.1.
- 1-Acyl-sn-glycero-3-phosphoglycerol (n-C16:1) + H2O → Glycerophosphoglycerol + H+ + Hexadecenoate (n-C16:1) in the periplasm. Lysophospholipase L1 (2-acylglycerophosphoglycerol, n-C16:1) (periplasm), encoded by WP_017430869.1.
- 2 Phosphatidylglycerol (dioctadecanoyl, n-C18:0) ⇌ Cardiolipin (tetraoctadecanoyl, n-C18:0) + Glycerol in the periplasm. Cardiolipin synthase (periplasmic, n-C18:0), encoded by WP_017430331.1.
- Cardiolipin (tetraoctadecanoyl, n-C18:0) + H2O → H+ + 1,2-dioctadecanoyl-sn-glycerol 3-phosphate + Phosphatidylglycerol (dioctadecanoyl, n-C18:0) in the periplasm. Cardiolipin hydrolase (periplasm, n-C18:0), no gene assigned.
- H2O + 1,2-dioctadecanoyl-sn-glycerol 3-phosphate → 1,2-Diacyl-sn-glycerol (dioctadecanoyl, n-C18:0) + Phosphate in the periplasm. Phosphatidate phosphatase (periplasmic, n-C18:0), no gene assigned.
- H2O + 1,2-dioctadecanoyl-sn-glycerol 3-phosphate → 1-octadecanoyl-sn-glycerol 3-phosphate + H+ + Octadecanoate (n-C18:0) in the periplasm. Phospholipase A2 (phosphatidate, n-C18:0) (periplasm) (EC 3.1.1.4), encoded by WP_017429960.1.
- 1-octadecanoyl-sn-glycerol 3-phosphate + H2O → Glycerol 3-phosphate + H+ + Octadecanoate (n-C18:0) in the periplasm. Lysophospholipase L1 (2-acylglycerophosphotidate, n-C18:0) (periplasm) (EC 3.1.1.5), encoded by WP_017430869.1.
- H2O + Phosphatidylglycerol (dioctadecanoyl, n-C18:0) → 2-Acyl-sn-glycero-3-phosphoglycerol (n-C18:0) + H+ + Octadecanoate (n-C18:0) in the periplasm. Phospholipase A1 (phosphatidylglycerol, n-C18:0) (periplasm), encoded by WP_017429960.1.
- H2O + Phosphatidylglycerol (dioctadecanoyl, n-C18:0) → 1-Acyl-sn-glycero-3-phosphoglycerol (n-C18:0) + H+ + Octadecanoate (n-C18:0) in the periplasm. Phospholipase A2 (phosphatidylglycerol, n-C18:0) (periplasm), encoded by WP_017429960.1.
- 1-Acyl-sn-glycero-3-phosphoglycerol (n-C18:0) + H2O → Glycerophosphoglycerol + H+ + Octadecanoate (n-C18:0) in the periplasm. Lysophospholipase L1 (2-acylglycerophosphoglycerol, n-C18:0) (periplasm), encoded by WP_017430869.1.
- 2 Phosphatidylglycerol (dioctadec-11-enoyl, n-C18:1) ⇌ Cardiolipin (tetraoctadec-11-enoyl, n-C18:1) + Glycerol in the periplasm. Cardiolipin synthase (periplasmic, n-C18:1), encoded by WP_017430331.1.
- Cardiolipin (tetraoctadec-11-enoyl, n-C18:1) + H2O → H+ + 1,2-dioctadec-11-enoyl-sn-glycerol 3-phosphate + Phosphatidylglycerol (dioctadec-11-enoyl, n-C18:1) in the periplasm. Cardiolipin hydrolase (periplasm, n-C18:1), no gene assigned.
- H2O + 1,2-dioctadec-11-enoyl-sn-glycerol 3-phosphate → 1-octadec-11-enoyl-sn-glycerol 3-phosphate + H+ + Octadecenoate (n-C18:1) in the periplasm. Phospholipase A2 (phosphatidate, n-C18:1) (periplasm), encoded by WP_017429960.1.
- 1-octadec-11-enoyl-sn-glycerol 3-phosphate + H2O → Glycerol 3-phosphate + H+ + Octadecenoate (n-C18:1) in the periplasm. Lysophospholipase L1 (2-acylglycerophosphotidate, n-C18:1) (periplasm), encoded by WP_017430869.1.
- H2O + Phosphatidylglycerol (dioctadec-11-enoyl, n-C18:1) → 2-Acyl-sn-glycero-3-phosphoglycerol (n-C18:1) + H+ + Octadecenoate (n-C18:1) in the periplasm. Phospholipase A1 (phosphatidylglycerol, n-C18:1) (periplasm), encoded by WP_017429960.1.
- H2O + Phosphatidylglycerol (dioctadec-11-enoyl, n-C18:1) → 1-Acyl-sn-glycero-3-phosphoglycerol (n-C18:1) + H+ + Octadecenoate (n-C18:1) in the periplasm. Phospholipase A2 (phosphatidylglycerol, n-C18:1) (periplasm), encoded by WP_017429960.1.
- 1-Acyl-sn-glycero-3-phosphoglycerol (n-C18:1) + H2O → Glycerophosphoglycerol + H+ + Octadecenoate (n-C18:1) in the periplasm. Lysophospholipase L1 (2-acylglycerophosphoglycerol, n-C18:1) (periplasm), encoded by WP_017430869.1.
- H2O + Phosphatidylglycerophosphate (ditetradecanoyl, n-C14:0) → Phosphatidylglycerol (ditetradecanoyl, n-C14:0) + Phosphate in the periplasm. Phosphatidylglycerol phosphate phosphatase (periplasm, n-C14:0), encoded by WP_017430949.1.
- H2O + Phosphatidylglycerol (ditetradecanoyl, n-C14:0) → 2-Acyl-sn-glycero-3-phosphoglycerol (n-C14:0) + H+ + Tetradecanoate (n-C14:0) in the periplasm. Phospholipase A1 (phosphatidylglycerol, n-C14:0) (periplasm), encoded by WP_017429960.1.
- H2O + Phosphatidylglycerol (ditetradecanoyl, n-C14:0) → 1-Acyl-sn-glycero-3-phosphoglycerol (n-C14:0) + H+ + Tetradecanoate (n-C14:0) in the periplasm. Phospholipase A2 (phosphatidylglycerol, n-C14:0) (periplasm), encoded by WP_017429960.1.
- 1-Acyl-sn-glycero-3-phosphoglycerol (n-C14:0) + H2O → Glycerophosphoglycerol + H+ + Tetradecanoate (n-C14:0) in the periplasm. Lysophospholipase L1 (2-acylglycerophosphoglycerol, n-C14:0) (periplasm), encoded by WP_017430869.1.
- H2O + Phosphatidylglycerophosphate (ditetradec-7-enoyl, n-C14:1) → Phosphatidylglycerol (ditetradec-7-enoyl, n-C14:1) + Phosphate in the periplasm. Phosphatidylglycerol phosphate phosphatase (periplasm, n-C14:1), encoded by WP_017430949.1.
- H2O + Phosphatidylglycerol (ditetradec-7-enoyl, n-C14:1) → 2-Acyl-sn-glycero-3-phosphoglycerol (n-C14:1) + H+ + Tetradecenoate (n-C14:1) in the periplasm. Phospholipase A1 (phosphatidylglycerol, n-C14:1) (periplasm), encoded by WP_017429960.1.
- H2O + Phosphatidylglycerol (ditetradec-7-enoyl, n-C14:1) → 1-Acyl-sn-glycero-3-phosphoglycerol (n-C14:1) + H+ + Tetradecenoate (n-C14:1) in the periplasm. Phospholipase A2 (phosphatidylglycerol, n-C14:1) (periplasm), encoded by WP_017429960.1.
- 1-Acyl-sn-glycero-3-phosphoglycerol (n-C14:1) + H2O → Glycerophosphoglycerol + H+ + Tetradecenoate (n-C14:1) in the periplasm. Lysophospholipase L1 (2-acylglycerophosphoglycerol, n-C14:1) (periplasm), encoded by WP_017430869.1.
- H2O + Phosphatidylglycerophosphate (dihexadecanoyl, n-C16:0) → Phosphatidylglycerol (dihexadecanoyl, n-C16:0) + Phosphate in the periplasm. Phosphatidylglycerol phosphate phosphatase (periplasm, n-C16:0) (EC 3.1.3.27), encoded by WP_017430725.1 or WP_017430949.1.
- H2O + Phosphatidylglycerophosphate (dihexadec-9-enoyl, n-C16:1) → Phosphatidylglycerol (dihexadec-9-enoyl, n-C16:1) + Phosphate in the periplasm. Phosphatidylglycerol phosphate phosphatase (periplasm, n-C16:1) (EC 3.1.3.27), encoded by WP_017430725.1 or WP_017430949.1.
- H2O + Phosphatidylglycerophosphate (dioctadecanoyl, n-C18:0) → Phosphatidylglycerol (dioctadecanoyl, n-C18:0) + Phosphate in the periplasm. Phosphatidylglycerol phosphate phosphatase (periplasm, n-C18:0) (EC 3.1.3.27), encoded by WP_017430725.1 or WP_017430949.1.
- H2O + Phosphatidylglycerophosphate (dioctadec-11-enoyl, n-C18:1) → Phosphatidylglycerol (dioctadec-11-enoyl, n-C18:1) + Phosphate in the periplasm. Phosphatidylglycerol phosphate phosphatase (periplasm, n-C18:1) (EC 3.1.3.27), encoded by WP_017430725.1 or WP_017430949.1.
- H2O + Phosphatidylethanolamine (didodecanoyl, n-C12:0) → 2-Acyl-sn-glycero-3-phosphoethanolamine (n-C12:0) + Dodecanoate (n-C12:0) + H+ in the periplasm. Phospholipase A1 (phosphatidylethanolamine, n-C12:0) (periplasm), encoded by WP_017429960.1.
- H2O + Phosphatidylethanolamine (ditetradecanoyl, n-C14:0) → 2-Acyl-sn-glycero-3-phosphoethanolamine (n-C14:0) + H+ + Tetradecanoate (n-C14:0) in the periplasm. Phospholipase A1 (phosphatidylethanolamine, n-C14:0) (periplasm), encoded by WP_017429960.1.
- H2O + Phosphatidylethanolamine (ditetradec-7-enoyl, n-C14:1) → 2-Acyl-sn-glycero-3-phosphoethanolamine (n-C14:1) + H+ + Tetradecenoate (n-C14:1) in the periplasm. Phospholipase A1 (phosphatidylethanolamine, n-C14:1) (periplasm), encoded by WP_017429960.1.
- H2O + Phosphatidylethanolamine (dihexadecanoyl, n-C16:0) → 2-Acyl-sn-glycero-3-phosphoethanolamine (n-C16:0) + H+ + Hexadecanoate (n-C16:0) in the periplasm. Phospholipase A1 (phosphatidylethanolamine, n-C16:0) (periplasm) (EC 3.1.1.32), encoded by WP_017429960.1.
- H2O + Phosphatidylethanolamine (dihexadec-9enoyl, n-C16:1) → 2-Acyl-sn-glycero-3-phosphoethanolamine (n-C16:1) + H+ + Hexadecenoate (n-C16:1) in the periplasm. Phospholipase A1 (phosphatidylethanolamine, n-C16:1) (periplasm), encoded by WP_017429960.1.
- H2O + Phosphatidylethanolamine (dioctadecanoyl, n-C18:0) → 2-Acyl-sn-glycero-3-phosphoethanolamine (n-C18:0) + H+ + Octadecanoate (n-C18:0) in the periplasm. Phospholipase A1 (phosphatidylethanolamine, n-C18:0) (periplasm) (EC 3.1.1.32), encoded by WP_017429960.1.
- H2O + Phosphatidylethanolamine (dioctadec-11-enoyl, n-C18:1) → 2-Acyl-sn-glycero-3-phosphoethanolamine (n-C18:1) + H+ + Octadecenoate (n-C18:1) in the periplasm. Phospholipase A1 (phosphatidylethanolamine, n-C18:1) (periplasm), encoded by WP_017429960.1.
- H2O + 1,2-ditetradecanoyl-sn-glycerol 3-phosphate → 1-tetradecanoyl-sn-glycerol 3-phosphate + H+ + Tetradecanoate (n-C14:0) in the periplasm. Phospholipase A2 (phosphatidate, n-C14:0) (periplasm) (EC 3.1.1.4), encoded by WP_017429960.1.
- 1-tetradecanoyl-sn-glycerol 3-phosphate + H2O → Glycerol 3-phosphate + H+ + Tetradecanoate (n-C14:0) in the periplasm. Lysophospholipase L1 (2-acylglycerophosphotidate, n-C14:0) (periplasm) (EC 3.1.1.5), encoded by WP_017430869.1.
- H2O + 1,2-ditetradec-7-enoyl-sn-glycerol 3-phosphate → 1-tetradec-7-enoyl-sn-glycerol 3-phosphate + H+ + Tetradecenoate (n-C14:1) in the periplasm. Phospholipase A2 (phosphatidate, n-C14:1) (periplasm) (EC 3.1.1.4), encoded by WP_017429960.1.
- 1-tetradec-7-enoyl-sn-glycerol 3-phosphate + H2O → Glycerol 3-phosphate + H+ + Tetradecenoate (n-C14:1) in the periplasm. Lysophospholipase L1 (2-acylglycerophosphotidate, n-C14:1) (periplasm) (EC 3.1.1.5), encoded by WP_017430869.1.
- H2O + Phosphatidylethanolamine (didodecanoyl, n-C12:0) → 1-Acyl-sn-glycero-3-phosphoethanolamine (n-C12:0) + Dodecanoate (n-C12:0) + H+ in the periplasm. Phospholipase A2 (phosphatidylethanolamine, n-C12:0) (periplasm), encoded by WP_017429960.1.
- 1-Acyl-sn-glycero-3-phosphoethanolamine (n-C12:0) + H2O → Dodecanoate (n-C12:0) + Sn-Glycero-3-phosphoethanolamine + H+ in the periplasm. Lysophospholipase L1 (2-acylglycerophosphoethanolamine, n-C12:0) (periplasm), encoded by WP_017430869.1.
- H2O + Phosphatidylethanolamine (ditetradecanoyl, n-C14:0) → 1-Acyl-sn-glycero-3-phosphoethanolamine (n-C14:0) + H+ + Tetradecanoate (n-C14:0) in the periplasm. Phospholipase A2 (phosphatidylethanolamine, n-C14:0) (periplasm), encoded by WP_017429960.1.
- 1-Acyl-sn-glycero-3-phosphoethanolamine (n-C14:0) + H2O → Sn-Glycero-3-phosphoethanolamine + H+ + Tetradecanoate (n-C14:0) in the periplasm. Lysophospholipase L1 (2-acylglycerophosphoethanolamine, n-C14:0) (periplasm), encoded by WP_017430869.1.
- H2O + Phosphatidylethanolamine (ditetradec-7-enoyl, n-C14:1) → 1-Acyl-sn-glycero-3-phosphoethanolamine (n-C14:1) + H+ + Tetradecenoate (n-C14:1) in the periplasm. Phospholipase A2 (phosphatidylethanolamine, n-C14:1) (periplasm), encoded by WP_017429960.1.
- 1-Acyl-sn-glycero-3-phosphoethanolamine (n-C14:1) + H2O → Sn-Glycero-3-phosphoethanolamine + H+ + Tetradecenoate (n-C14:1) in the periplasm. Lysophospholipase L1 (2-acylglycerophosphoethanolamine, n-C14:1) (periplasm), encoded by WP_017430869.1.
- H2O + Phosphatidylethanolamine (dihexadecanoyl, n-C16:0) → 1-Acyl-sn-glycero-3-phosphoethanolamine (n-C16:0) + H+ + Hexadecanoate (n-C16:0) in the periplasm. Phospholipase A2 (phosphatidylethanolamine, n-C16:0) (periplasm), encoded by WP_017429960.1.
- 1-Acyl-sn-glycero-3-phosphoethanolamine (n-C16:0) + H2O → Sn-Glycero-3-phosphoethanolamine + H+ + Hexadecanoate (n-C16:0) in the periplasm. Lysophospholipase L1 (2-acylglycerophosphoethanolamine, n-C16:0) (periplasm), encoded by WP_017430869.1.
- H2O + Phosphatidylethanolamine (dihexadec-9enoyl, n-C16:1) → 1-Acyl-sn-glycero-3-phosphoethanolamine (n-C16:1) + H+ + Hexadecenoate (n-C16:1) in the periplasm. Phospholipase A2 (phosphatidylethanolamine, n-C16:1) (periplasm), encoded by WP_017429960.1.
- 1-Acyl-sn-glycero-3-phosphoethanolamine (n-C16:1) + H2O → Sn-Glycero-3-phosphoethanolamine + H+ + Hexadecenoate (n-C16:1) in the periplasm. Lysophospholipase L1 (2-acylglycerophosphoethanolamine, n-C16:1) (periplasm), encoded by WP_017430869.1.
- H2O + Phosphatidylethanolamine (dioctadecanoyl, n-C18:0) → 1-Acyl-sn-glycero-3-phosphoethanolamine (n-C18:0) + H+ + Octadecanoate (n-C18:0) in the periplasm. Phospholipase A2 (phosphatidylethanolamine, n-C18:0) (periplasm), encoded by WP_017429960.1.
- 1-Acyl-sn-glycero-3-phosphoethanolamine (n-C18:0) + H2O → Sn-Glycero-3-phosphoethanolamine + H+ + Octadecanoate (n-C18:0) in the periplasm. Lysophospholipase L1 (2-acylglycerophosphoethanolamine, n-C18:0) (periplasm), encoded by WP_017430869.1.
- H2O + Phosphatidylethanolamine (dioctadec-11-enoyl, n-C18:1) → 1-Acyl-sn-glycero-3-phosphoethanolamine (n-C18:1) + H+ + Octadecenoate (n-C18:1) in the periplasm. Phospholipase A2 (phosphatidylethanolamine, n-C18:1) (periplasm), encoded by WP_017429960.1.
- 1-Acyl-sn-glycero-3-phosphoethanolamine (n-C18:1) + H2O → Sn-Glycero-3-phosphoethanolamine + H+ + Octadecenoate (n-C18:1) in the periplasm. Lysophospholipase L1 (2-acylglycerophosphoethanolamine, n-C18:1) (periplasm), encoded by WP_017430869.1.

Subsystem: Glycerophospholipid metabolism